Organism: Mycobacterium syngnathidarum. Proteins placed by automatic annotation (unreviewed entries).

Member: pyridoxal 5'-phosphate synthase (glutamine hydrolyzing) (EC 4.3.3.6). Genes: pdxS (BKG61_02540, A0A1Q9W923)
  aldehydo-D-ribose 5-phosphate + D-glyceraldehyde 3-phosphate + L-glutamine = pyridoxal 5'-phosphate + L-glutamate + phosphate + 3 H2O + H(+) [RHEA:31507]
Member: pyridoxal 5'-phosphate synthase (glutamine hydrolyzing) (EC 4.3.3.6); glutaminase (EC 3.5.1.2). Genes: pdxT (BKG61_02550, A0A1S1KGV2)
  aldehydo-D-ribose 5-phosphate + D-glyceraldehyde 3-phosphate + L-glutamine = pyridoxal 5'-phosphate + L-glutamate + phosphate + 3 H2O + H(+) [RHEA:31507]
  L-glutamine + H2O = L-glutamate + NH4(+) [RHEA:15889]

Pathway: pyridoxal 5'-phosphate biosynthesis (cofactor biosynthesis) in Mycobacterium syngnathidarum.
